Organism: Lolium perenne
Source: MapMan bin assignment (PLAZA 5.0)

Genes assigned to this bin (1):
- V3.Lp_chr7_0.1G6562

MapMan bin: RNA processing > RNA surveillance > exosome complex > EXO9 core complex > component RRP42
Identifier: 16.4.1.1.3
Parent bin: RNA processing > RNA surveillance > exosome complex > EXO9 core complex
